Pentose phosphate pathway in Sutterella megalosphaeroides
Subsystem of 2259134.3 (emmamglass/ProbioticsAndWomensHealth), a genome-scale metabolic model of Sutterella megalosphaeroides. It holds 10 reactions and 11 genes.
The model file names no subsystems; reactions are grouped by the subsystem or pathway that their identifiers have in BiGG, VMH, KEGG or MetaCyc, so a group may be only a fragment of its pathway.
Gene identifiers with a prefix, such as amq:AMETH_1761, appear to be sequence matches in KEGG and can belong to other species.

reaction | equation | compartment | EC | gene rule | PMID
Ribokinase | D-Ribose + ATP ⇌ ADP + H+ + ribose-5-phosphate | cytosol | 2.7.1.15 | amq:AMETH_1761 or sutt:SUTMEG_09420 | -
5-phosphoribose pyrophosphorylase | ribose-5-phosphate + ATP ⇌ AMP + H+ + PRPP | cytosol | 2.7.6.1 | sutt:SUTMEG_00990 | -
5-phosphoribose isomerase | ribose-5-phosphate ⇌ D-Ribulose5-phosphate | cytosol | 5.3.1.6 | sutt:SUTMEG_05400 or pcay:FRD00_24375 | -
Erythrose-4-Phosphate Epimerase | D-Ribulose5-phosphate ⇌ D-Xylulose5-phosphate | cytosol | 5.1.3.1 | sutt:SUTMEG_03460 | -
Transketolase | alpha-D-Ribose 5-phosphate + D-Xylulose5-phosphate ⇌ Sedoheptulose7-phosphate + Glyceraldehyde3-phosphate | cytosol | 2.2.1.1 | sutt:SUTMEG_04420 | -
D-Fructose 6-phosphate:D-glyceraldehyde-3-phosphate glycolaldehyde transferase | D-Xylulose5-phosphate + D-Erythrose4-phosphate ⇌ Glyceraldehyde3-phosphate + 6-O-phosphonato-beta-D-fructofuranose | cytosol | 2.2.1.1 | sutt:SUTMEG_04420 | -
Deoxyribokinase | deoxyribose-5-phosphate + ADP + H+ ⇌ Thyminose + ATP | cytosol | 2.7.1.15 | amq:AMETH_1761 or sutt:SUTMEG_09420 | -
Phosphoglucomutase | Ribose 1-phosphate ⇌ alpha-D-Ribose 5-phosphate | cytosol | 5.4.2.2, 5.4.2.7 | salx:SALLE_v1c03860 or sutt:SUTMEG_00480 | -
2-amino-2-deoxy-D-gluconate ammonia-lyase | Glucosaminate → 2-keto-3-deoxygluconate + NH3 | cytosol | 4.3.1.9 | sutt:SUTMEG_20070 | -
ATP:2-dehydro-3-deoxy-D-gluconate 6-phosphotransferase | ATP + 2-keto-3-deoxygluconate ⇌ 2-Dehydro-3-deoxy-D-galactonate 6-phosphate + ADP + H+ | cytosol | 2.7.1.45 | llp:GH975_03455 | -